Fructose and mannose metabolism - Dokdonia donghaensis
KEGG pathway ddo00051
Organism: Dokdonia donghaensis (Prokaryotes > Bacteria > Bacteroidota > Dokdonia)
Genes are placed on KEGG's reference pathway by orthology. The organism may not use every step.
Class: Metabolism > Carbohydrate metabolism

GDP-Man biosynthesis, Fru-6P => GDP-Man (module M01000, complete in this genome)
1) D-Fructose 6-phosphate <=> D-Mannose 6-phosphate. D-Mannose 6-phosphate <=> D-Fructose 6-phosphate (R00772, EC 5.3.1.8). Catalysed by mannose-6-phosphate isomerase: gmuF (I597_1031), yvyI_1 (I597_1867), yvyI_2 (I597_1868).
2) D-Mannose 6-phosphate <=> D-Mannose 1-phosphate (R01818, EC 5.4.2.8). Catalysed by phosphomannomutase: algC (I597_2221).
3) D-Mannose 1-phosphate => GDP-mannose. GTP + D-Mannose 1-phosphate <=> Diphosphate + GDP-mannose (R00885, EC 2.7.7.13). Catalysed by mannose-1-phosphate guanylyltransferase: rfbM (I597_1199).

GDP-L-Fuc biosynthesis, GDP-Man => GDP-L-Fuc (module M01016, complete in this genome)
1) GDP-mannose => GDP-4-dehydro-6-deoxy-D-mannose. GDP-mannose <=> GDP-4-dehydro-6-deoxy-D-mannose + H2O (R00888, EC 4.2.1.47). Catalysed by GDPmannose 4,6-dehydratase: gmd (I597_0641).
2) GDP-4-dehydro-6-deoxy-D-mannose => GDP-L-fucose. GDP-L-fucose + NADP+ <=> GDP-4-dehydro-6-deoxy-D-mannose + NADPH + H+ (R05692, EC 1.1.1.271). Catalysed by GDP-L-fucose synthase: fcl (I597_0642).

Further reactions
  D-Fructose => D-Fructose 6-phosphate. ATP + D-Fructose <=> ADP + D-Fructose 6-phosphate (R00760, EC 2.7.1.4). Catalysed by fructokinase: kdgK_2 (I597_0919), kdgK_3 (I597_1057).
  D-Fructose 6-phosphate => D-Fructose 1,6-bisphosphate. ATP + D-Fructose 6-phosphate <=> ADP + D-Fructose 1,6-bisphosphate (R00756, EC 2.7.1.11). Catalysed by 6-phosphofructokinase 1: pfkA (I597_2253).
  D-Fructose 1,6-bisphosphate => D-Fructose 6-phosphate. D-Fructose 1,6-bisphosphate + H2O <=> D-Fructose 6-phosphate + Orthophosphate (R00762, EC 3.1.3.11). Catalysed by fructose-1,6-bisphosphatase I: fbp (I597_0443).
  D-Fructose 1,6-bisphosphate <=> D-Glyceraldehyde 3-phosphate. D-Fructose 1,6-bisphosphate <=> Glycerone phosphate + D-Glyceraldehyde 3-phosphate (R01068, EC 4.1.2.13). Catalysed by fructose-bisphosphate aldolase, class II: fbaA (I597_2809).
  D-Glyceraldehyde 3-phosphate <=> Glycerone phosphate (R01015, EC 5.3.1.1). Catalysed by triosephosphate isomerase (TIM): tpiA (I597_1545).
  D-Fructose 1-phosphate <=> Glycerone phosphate + D-Glyceraldehyde (R02568, EC 4.1.2.13). Catalysed by fructose-bisphosphate aldolase, class II: fbaA.
  Fructan => D-Fructose. Fructan(n+1) + H2O <=> D-Fructose + Fructan(n) (R00879, EC 3.2.1.80). Catalysed by fructan beta-fructosidase: sacC (I597_0921).
  D-Allose 6-phosphate <=> D-Allulose 6-phosphate (R09030, EC 5.3.1.6). Catalysed by ribose 5-phosphate isomerase B: ywlF (I597_0611).

Modules complete in this genome
  GDP-L-Fuc biosynthesis, GDP-Man => GDP-L-Fuc (M01016)
  GDP-Man biosynthesis, Fru-6P => GDP-Man (M01000)
